Phenylalanine, tyrosine and tryptophan biosynthesis - Candidatus Nitronauta litoralis
KEGG pathway nli00400
Organism: Candidatus Nitronauta litoralis (Prokaryotes > Bacteria > Nitrospinota > Nitronauta)
Projected from a reference pathway through KEGG orthologs, so not all of it need apply to this organism.
Only part of this genome's gene assignments is listed here.
Class: Metabolism > Amino acid metabolism

Shikimate pathway, phosphoenolpyruvate + erythrose-4P => chorismate (module M00022, complete in this genome):
Step 1: Phosphoenolpyruvate + D-Erythrose 4-phosphate => 2-Dehydro-3-deoxy-D-arabino-heptonate 7-phosphate. Phosphoenolpyruvate + D-Erythrose 4-phosphate + H2O <=> 2-Dehydro-3-deoxy-D-arabino-heptonate 7-phosphate + Orthophosphate (R01826, EC 2.5.1.54). Catalysed by 3-deoxy-7-phosphoheptulonate synthase: aroF (G3M70_07860).
Step 2: 2-Dehydro-3-deoxy-D-arabino-heptonate 7-phosphate => 3-Dehydroquinate. 2-Dehydro-3-deoxy-D-arabino-heptonate 7-phosphate <=> 3-Dehydroquinate + Orthophosphate (R03083, EC 4.2.3.4). Catalysed by 3-dehydroquinate synthase: aroB (G3M70_09365).
Step 3: 3-Dehydroquinate <=> 3-Dehydroshikimate. 3-Dehydroquinate <=> 3-Dehydroshikimate + H2O (R03084, EC 4.2.1.10). Catalysed by 3-dehydroquinate dehydratase / shikimate dehydrogenase: aroE (G3M70_11385).
Step 4: 3-Dehydroshikimate <=> Shikimate. Shikimate + NADP+ <=> 3-Dehydroshikimate + NADPH + H+ (R02413, EC 1.1.1.25). Catalysed by 3-dehydroquinate dehydratase / shikimate dehydrogenase: aroE.
Step 5: Shikimate => Shikimate 3-phosphate. ATP + Shikimate <=> ADP + Shikimate 3-phosphate (R02412, EC 2.7.1.71). Catalysed by shikimate kinase: G3M70_12060.
Step 6: Shikimate 3-phosphate <=> 5-O-(1-Carboxyvinyl)-3-phosphoshikimate. Phosphoenolpyruvate + Shikimate 3-phosphate <=> Orthophosphate + 5-O-(1-Carboxyvinyl)-3-phosphoshikimate (R03460, EC 2.5.1.19). Catalysed by 3-phosphoshikimate 1-carboxyvinyltransferase: aroA (G3M70_04105).
Step 7: 5-O-(1-Carboxyvinyl)-3-phosphoshikimate => Chorismate. 5-O-(1-Carboxyvinyl)-3-phosphoshikimate <=> Chorismate + Orthophosphate (R01714, EC 4.2.3.5). Catalysed by chorismate synthase: aroC (G3M70_05605).

Tryptophan biosynthesis, chorismate => tryptophan (module M00023, complete in this genome):
Step 1: Chorismate => Anthranilate. Chorismate + Ammonia <=> Anthranilate + Pyruvate + H2O (R00985, EC 4.1.3.27). Catalysed by anthranilate synthase component I: trpE (G3M70_15425); anthranilate synthase component II: pabA (G3M70_15430). Alternatively: Chorismate + L-Glutamine <=> Anthranilate + Pyruvate + L-Glutamate (R00986, EC 4.1.3.27). Catalysed by anthranilate synthase component I: trpE; anthranilate synthase component II: pabA.
Step 2: Anthranilate <=> N-(5-Phospho-D-ribosyl)anthranilate. N-(5-Phospho-D-ribosyl)anthranilate + Diphosphate <=> Anthranilate + 5-Phospho-alpha-D-ribose 1-diphosphate (R01073, EC 2.4.2.18). Catalysed by anthranilate phosphoribosyltransferase: trpD (G3M70_15435).
Step 3: N-(5-Phospho-D-ribosyl)anthranilate <=> 1-(2-Carboxyphenylamino)-1-deoxy-D-ribulose 5-phosphate (R03509, EC 5.3.1.24). Catalysed by phosphoribosylanthranilate isomerase: G3M70_15445.
Step 4: 1-(2-Carboxyphenylamino)-1-deoxy-D-ribulose 5-phosphate <=> Indoleglycerol phosphate. 1-(2-Carboxyphenylamino)-1-deoxy-D-ribulose 5-phosphate <=> Indoleglycerol phosphate + CO2 + H2O (R03508, EC 4.1.1.48). Catalysed by indole-3-glycerol phosphate synthase: trpC (G3M70_15440).
Step 5: Indoleglycerol phosphate <=> L-Tryptophan. L-Serine + Indoleglycerol phosphate <=> L-Tryptophan + D-Glyceraldehyde 3-phosphate + H2O (R02722, EC 4.2.1.20). Catalysed by tryptophan synthase alpha chain: G3M70_15455; tryptophan synthase beta chain: trpB (G3M70_15450).

Tyrosine biosynthesis, chorismate => HPP => tyrosine (module M00025, partly present):
Step 1: Chorismate <=> Prephenate (R01715, EC 5.4.99.5). Catalysed by chorismate mutase / prephenate dehydratase: pheA (G3M70_05575).
Step 2: Prephenate <=> 3-(4-Hydroxyphenyl)pyruvate. Prephenate + NAD+ <=> 3-(4-Hydroxyphenyl)pyruvate + CO2 + NADH + H+ (R01728, EC 1.3.1.12). Catalysed by prephenate dehydrogenase: G3M70_05580.
Step 3: 3-(4-Hydroxyphenyl)pyruvate <=> L-Tyrosine. L-Tyrosine + 2-Oxoglutarate <=> 3-(4-Hydroxyphenyl)pyruvate + L-Glutamate (R00734, EC 2.6.1.1, 2.6.1.9). Catalysed by aspartate aminotransferase: G3M70_05455; histidinol-phosphate aminotransferase: hisC (G3M70_15070); aspartate aminotransferase: G3M70_08680.

Further reactions:
* Prephenate => Phenylpyruvate. Prephenate <=> Phenylpyruvate + H2O + CO2 (R01373, EC 4.2.1.51). Catalysed by chorismate mutase / prephenate dehydratase: pheA.
* Phenylpyruvate <=> L-Phenylalanine. L-Phenylalanine + 2-Oxoglutarate <=> Phenylpyruvate + L-Glutamate (R00694, EC 2.6.1.1, 2.6.1.9). Catalysed by aspartate aminotransferase: G3M70_05455; histidinol-phosphate aminotransferase: hisC; aspartate aminotransferase: G3M70_08680.
* L-Arogenate => L-Phenylalanine. L-Arogenate <=> L-Phenylalanine + H2O + CO2 (R00691, EC 4.2.1.51). Catalysed by chorismate mutase / prephenate dehydratase: pheA.
* Indoleglycerol phosphate <=> Indole. Indoleglycerol phosphate <=> Indole + D-Glyceraldehyde 3-phosphate (R02340, EC 4.2.1.20). Catalysed by tryptophan synthase alpha chain: G3M70_15455; tryptophan synthase beta chain: trpB.
* Indole => L-Tryptophan. L-Serine + Indole <=> L-Tryptophan + H2O (R00674, EC 4.2.1.20). Catalysed by tryptophan synthase alpha chain: G3M70_15455; tryptophan synthase beta chain: trpB.

Modules complete in this genome:
* Shikimate pathway, phosphoenolpyruvate + erythrose-4P => chorismate (M00022)
* Tryptophan biosynthesis, chorismate => tryptophan (M00023)
